Organism: Prunus avium. Proteins placed by automatic annotation (unreviewed entries).

Other members. Genes: LOC110751150 (A0A6P5S1I7), LOC110754719 (A0A6P5S3E9), LOC110773701 (A0A6P5U3L6), LOC110773697 (A0A6P5U464)

Pathway: L-cysteine biosynthesis (amino-acid biosynthesis) in Prunus avium.
